Metabolic network rhea_XENTR of Xenopus tropicalis (Western clawed frog) (Silurana tropicalis): one group of reactions.

- tyrosine--tRNA ligase: tRNA(Tyr) + ATP + L-tyrosine <=> diphosphate + AMP + L-Tyrosyl-tRNA(Tyr) [generic compartment 1]. Genes: yars1
- cysteine--tRNA ligase: tRNA(Cys) + ATP + L-cysteine <=> diphosphate + AMP + L-Cysteinyl-tRNA(Cys) [generic compartment 1]. Genes: cars1 or cars2
- glutamate--tRNA(Gln) ligase: tRNA(Glx) + ATP + L-glutamate <=> L-glutamyl-tRNA(Glx) + diphosphate + AMP [generic compartment 1]. Genes: ears2
- arginine--tRNA ligase: tRNA(Arg) + ATP + L-arginine <=> diphosphate + AMP + L-Arginyl-tRNA(Arg) [generic compartment 1]. Genes: rars1
- glutamate--tRNA ligase: tRNA(Glu) + ATP + L-glutamate <=> diphosphate + AMP + L-Glutamyl-tRNA(Glu) [generic compartment 1]. Genes: ears2
- threonine--tRNA ligase: tRNA(Thr) + ATP + L-threonine <=> diphosphate + AMP + L-Threonyl-tRNA(Thr) [generic compartment 1]. Genes: tars3

Group: Ligases: forming carbon-oxygen bonds (EC 6.1)
